Aeromonas_bestiarum_S11_bc11_testmultiplegenomes (TheMEMOLab/SalmonMicrobialGenomeAtlas_SMGA): beta-Alanine metabolism
Organism: Aeromonas bestiarum
4 reactions and 8 genes.
The model file names no subsystems; reactions are grouped by the subsystem or pathway that their identifiers have in BiGG, VMH, KEGG or MetaCyc, so a group may be only a fragment of its pathway.

1. 3 Oxopropanoate NAD plus oxidoreductase decarboxylating CoA acetylating (R_rxn00501), EC 1.2.1.18, 1.2.1.27
   Nicotinamide adenine dinucleotide + Coenzyme A + Malonate semialdehyde <-> CO2 + Nicotinamide adenine dinucleotide - reduced + Acetyl-CoA  (cytosol)
   Genes: Aeromonas_bestiarum_S11_bc11__testmultiplegenomes.RAST.CDS.2348 or Aeromonas_bestiarum_S11_bc11__testmultiplegenomes.RAST.CDS.2349

2. L Alanine 3 oxopropanoate aminotransferase (R_rxn00656), EC 2.6.1.18
   L-Alanine + Malonate semialdehyde <-> Pyruvate + Beta-Alanine  (cytosol)
   Genes: Aeromonas_bestiarum_S11_bc11__testmultiplegenomes.RAST.CDS.206 or Aeromonas_bestiarum_S11_bc11__testmultiplegenomes.RAST.CDS.554

3. 3 aminopropanal NAD plus oxidoreductase (R_rxn00653), EC 1.2.1.-, 1.2.1.19, 1.2.1.3
   2 H+ + Nicotinamide adenine dinucleotide - reduced + Beta-Alanine <-> H2O + Nicotinamide adenine dinucleotide + Beta-Aminopropion aldehyde  (cytosol)
   Genes: Aeromonas_bestiarum_S11_bc11__testmultiplegenomes.RAST.CDS.3324 or Aeromonas_bestiarum_S11_bc11__testmultiplegenomes.RAST.CDS.208 or Aeromonas_bestiarum_S11_bc11__testmultiplegenomes.RAST.CDS.3610

4. Pantoate beta alanine ligase AMP forming (R_rxn01791), EC 6.3.2.1
   ATP + Beta-Alanine + pant_R -> 2 H+ + Diphosphate + AMP + pnto_R  (cytosol)
   Genes: Aeromonas_bestiarum_S11_bc11__testmultiplegenomes.RAST.CDS.4072